Taurine and hypotaurine metabolism - Moraxella veridica
KEGG pathway mvf00430
Organism: Moraxella veridica (Prokaryotes > Bacteria > other Gammaproteobacteria > Moraxella)
Genes are placed on KEGG's reference pathway by orthology. The organism may not use every step.
Only part of this genome's gene assignments is listed here.
Class: Metabolism > Metabolism of other amino acids

[Reactions]
- Taurine => 5-L-Glutamyl-taurine. (5-L-Glutamyl)-peptide + Taurine <=> Peptide + 5-L-Glutamyl-taurine (R01687, EC 2.3.2.2). Catalysed by gamma-glutamyltranspeptidase / glutathione hydrolase: ggt (ACE1C5_02650).
